Cornified envelope formation - Pteropus vampyrus (large flying fox)
KEGG pathway pvp04382
Organism: Pteropus vampyrus (large flying fox) (Eukaryotes > Animals > Mammals > Chiroptera)
Projected from a reference pathway through KEGG orthologs, so not all of it need apply to this organism.
Class: Organismal Systems > Development and regeneration

## Interactions and regulation (reference wiring, genes placed by orthology)
* Key: -> activation, -| inhibition, => induced expression, =| repressed expression, --- binding, -+- dissociation, ..> indirect effect, -/- lost interaction, ... state change.
* Ultra-long-chain omega-hydroxy fatty acid --- the complex of KRT8 group (KRT8, KRT78, KRT79, KRT4, KRT3, KRT2, KRT1, KRT72, KRT74, KRT71, KRT5, KRT84, KRT85, KRT7, KRT82, KRT80, 105302684 [KRT2], 105302705 [KRT2], 105302706 [KRT2], 105307000 [KRT2], 105307001 [KRT2], 105307004 [KRT2], 105307006 [KRT2], 105307030 [KRT2]) + DSG1 group (DSG1, DSG2, DSG3, DSG4)

## Genes
* SPTLC2 (105290098): serine palmitoyltransferase 2 isoform X1 [K00654; EC 2.3.1.50]
* SPTLC3 (105298846): serine palmitoyltransferase 3 [K00654; EC 2.3.1.50]
* SPTLC1 (105306940): serine palmitoyltransferase 1 isoform X1 [K00654; EC 2.3.1.50]
* UGCG (105307973): ceramide glucosyltransferase [K00720; EC 2.4.1.80]
* GBA1 (105296369): glucosylceramidase [K01201; EC 3.2.1.45]
* FURIN (105302881): furin [K01349; EC 3.4.21.75]
* CAPN1 (105297886): calpain-1 catalytic subunit [K01367; EC 3.4.22.52]
* BLMH (105291885): bleomycin hydrolase isoform X1 [K01372; EC 3.4.22.40]
* PADI6 (105294395): protein-arginine deiminase type-6 [K01481; EC 3.5.3.15]
* 105294398: protein-arginine deiminase type-3 [K01481; EC 3.5.3.15]
* 105294399: protein-arginine deiminase type-1 [K01481; EC 3.5.3.15]
* 105294400: protein-arginine deiminase type-2 [K01481; EC 3.5.3.15]
* HAL (105295994): histidine ammonia-lyase isoform X2 [K01745; EC 4.3.1.3]
* PPP2R1B (105295648): serine/threonine-protein phosphatase 2A 65 kDa regulatory subunit A beta isoform isoform X1 [K03456]
* PPP2R1A (105306596): serine/threonine-protein phosphatase 2A 65 kDa regulatory subunit A alpha isoform isoform X1 [K03456]
* PPP2R2A (105292175): serine/threonine-protein phosphatase 2A 55 kDa regulatory subunit B alpha isoform isoform X1 [K04354]
* PPP2R2B (105297060): serine/threonine-protein phosphatase 2A 55 kDa regulatory subunit B beta isoform [K04354]
* PPP2R2C (105304489): protein phosphatase 2, regulatory subunit B, gamma [K04354]
* PPP2CA (105293570): serine/threonine-protein phosphatase 2A catalytic subunit alpha isoform isoform X1 [K04382; EC 3.1.3.16]
* PPP2CB (105299964): serine/threonine-protein phosphatase 2A catalytic subunit beta isoform [K04382; EC 3.1.3.16]
* CASP14 (105308255): caspase 14 [K04401; EC 3.4.22.-]
* KDSR (105292751): 3-ketodihydrosphingosine reductase [K04708; EC 1.1.1.102]
* TGM1 (105309393): protein-glutamine gamma-glutamyltransferase K [K05619; EC 2.3.2.13]
* TGM3 (105299264): protein-glutamine gamma-glutamyltransferase E [K05620; EC 2.3.2.13]
* TGM5 (105288685): protein-glutamine gamma-glutamyltransferase 5 isoform X1 [K05622; EC 2.3.2.13]
* ABCA12 (105291088): ATP-binding cassette sub-family A member 12 [K05646]
* TJP1 (105309151): tight junction protein ZO-1 [K05701]
* CLDN10 (105289016): claudin-10 isoform X1 [K06087]
* CLDN8 (105290792): claudin-8 [K06087]
* CLDN17 (105290793): claudin-17 [K06087]
* CLDN7 (105291194): claudin-7 [K06087]
* CLDN20 (105293839): claudin-20 [K06087]
* CLDN12 (105294590): claudin-12 [K06087]
* CLDN24 (105294731): putative claudin-24 [K06087]
* 105294732: LOW QUALITY PROTEIN: claudin-22 [K06087]
* CLDN25 (105295622): putative claudin-25 [K06087]
* CLDN14 (105295821): claudin-14 [K06087]
* CLDN5 (105296850): claudin-5 [K06087]
* CLDN4 (105299674): claudin-4 [K06087]
* CLDN3 (105299675): claudin-3 [K06087]
* CLDN15 (105299717): claudin-15 [K06087]
* CLDN23 (105299756): claudin-23 [K06087]
* CLDN18 (105300830): claudin-18 isoform X1 [K06087]
* CLDN6 (105303127): claudin-6 [K06087]
* CLDN9 (105303128): claudin-9 [K06087]
* CLDN19 (105304024): claudin-19 [K06087]
* CLDN11 (105305637): claudin-11 [K06087]
* CLDN2 (105306069): claudin-2 [K06087]
* CLDN16 (105306499): LOW QUALITY PROTEIN: claudin-16 [K06087]
* CLDN1 (105307790): claudin-1 [K06087]
* 105310602: claudin-20-like [K06087]
* CLDN34 (105311568): claudin-34 [K06087]
* OCLN (105300506): occludin [K06088]
* COL4A3 (105294764): collagen alpha-3(IV) chain [K06237]
* COL4A4 (105294766): collagen alpha-4(IV) chain [K06237]
* 105296119: collagen alpha-5(IV) chain isoform X1 [K06237]
* COL4A6 (105296151): collagen alpha-6(IV) chain [K06237]
* COL4A1 (105301330): collagen alpha-1(IV) chain [K06237]
* COL4A2 (105301331): collagen alpha-2(IV) chain isoform X1 [K06237]
* LAMA3 (105292271): laminin subunit alpha-3 isoform X2 [K06240]
* LAMA5 (105301444): laminin subunit alpha-5 [K06240]
* 105300311: laminin, beta 3 [K06244]
* LAMC2 (105292869): laminin subunit gamma-2 [K06246]
* ITGA6 (105290414): integrin alpha-6 isoform X1 [K06485]
* ITGB4 (105293425): integrin beta-4 [K06525]
* DSG1 (105293382): desmoglein-1 [K07596]
* DSG2 (105293362): desmoglein-2 [K07597]
* DSG3 (105293370): desmoglein-3 [K07598]
* DSG4 (105293375): desmoglein-4 [K07599]
* DSC1 (105293390): desmocollin-1 isoform X1 [K07600]
* COL17A1 (105294551): collagen alpha-1(XVII) chain [K07603]
* KRT18 (105302673): keratin, type I cytoskeletal 18 [K07604]
* 105306317: keratin, type I cytoskeletal 14 [K07604]
* 105306318: keratin, type I cytoskeletal 17 isoform X2 [K07604]
* KRT15 (105306319): keratin, type I cytoskeletal 15 [K07604]
* KRT19 (105306320): keratin, type I cytoskeletal 19 [K07604]
* KRT13 (105306321): keratin, type I cytoskeletal 13 [K07604]
* KRT36 (105306322): keratin, type I cuticular Ha6 [K07604]
* KRT35 (105306323): keratin, type I cuticular Ha5 [K07604]
* KRT32 (105306324): keratin, type I cuticular Ha2 [K07604]
* 105306325: LOW QUALITY PROTEIN: keratin, type I cuticular Ha8-like [K07604]
* 105306326: keratin, type I cuticular Ha7-like [K07604]
* KRT34 (105306328): keratin, type I cuticular Ha4 [K07604]
* 105306329: keratin, type I cuticular Ha7-like [K07604]
* 105306330: keratin, type I cuticular Ha3-I [K07604]
* 105306340: keratin, type I cytoskeletal 42 [K07604]
* KRT24 (105307531): keratin, type I cytoskeletal 24 isoform X1 [K07604]
* KRT26 (105307532): keratin, type I cytoskeletal 26 [K07604]
* 105307533: keratin, type I cytoskeletal 27 isoform X1 [K07604]
* KRT10 (105307534): keratin, type I cytoskeletal 10 isoform X1 [K07604]
* KRT12 (105307535): keratin, type I cytoskeletal 12 [K07604]
* KRT23 (105307536): keratin, type I cytoskeletal 23 [K07604]
* KRT39 (105307537): keratin, type I cytoskeletal 39 [K07604]
* KRT25 (105307549): keratin, type I cytoskeletal 25 [K07604]
* 105307550: LOW QUALITY PROTEIN: keratin, type I cytoskeletal 28 [K07604]
* 105307551: keratin, type I cytoskeletal 20 [K07604]
* KRT40 (105307552): keratin, type I cytoskeletal 40 [K07604]
* 105310491: keratin, type I cuticular Ha3-I-like [K07604]
* KRT8 (105302675): LOW QUALITY PROTEIN: keratin, type II cytoskeletal 8 [K07605]
* KRT78 (105302676): keratin, type II cytoskeletal 78 [K07605]
* KRT79 (105302677): keratin, type II cytoskeletal 79 [K07605]
* KRT4 (105302678): keratin, type II cytoskeletal 4 [K07605]
* KRT3 (105302679): keratin, type II cytoskeletal 3 [K07605]
* KRT2 (105302682): keratin, type II cytoskeletal 2 epidermal [K07605]
* KRT1 (105302683): keratin, type II cytoskeletal 1 [K07605]
* 105302684: keratin, type II cytoskeletal 73 [K07605]
* KRT72 (105302685): keratin, type II cytoskeletal 72 isoform X1 [K07605]
* KRT74 (105302686): keratin, type II cytoskeletal 74 [K07605]
* KRT71 (105302687): keratin, type II cytoskeletal 71 [K07605]
* KRT5 (105302688): keratin, type II cytoskeletal 5 [K07605]
* 105302705: keratin, type II cytoskeletal 2 oral isoform X1 [K07605]
* 105302706: keratin, type II cytoskeletal 1b [K07605]
* 105307000: keratin, type II cytoskeletal 5-like [K07605]
* 105307001: keratin, type II cytoskeletal 75 [K07605]
* KRT84 (105307002): keratin, type II cuticular Hb4 [K07605]
* KRT85 (105307003): keratin, type II cuticular Hb5 isoform X1 [K07605]
* 105307004: keratin, type II cuticular Hb1 isoform X2 [K07605]
* 105307006: keratin, type II cuticular Hb1 [K07605]
* KRT7 (105307007): keratin, type II cytoskeletal 7 [K07605]
* KRT82 (105307029): keratin, type II cuticular Hb2 [K07605]
* 105307030: keratin, type II cuticular Hb5-like [K07605]
* KRT80 (105307034): keratin, type II cytoskeletal 80 [K07605]
* ALOX12B (105291239): arachidonate 12-lipoxygenase, 12R-type isoform X1 [K08021; EC 1.13.11.-]
* PRSS8 (105304507): prostasin [K08664; EC 3.4.21.-]
* ST14 (105302922): suppressor of tumorigenicity 14 protein [K08670; EC 3.4.21.109]
* 105309538: proprotein convertase subtilisin/kexin type 6-like [K08672; EC 3.4.21.-]
* EPHX2 (105292223): bifunctional epoxide hydrolase 2 [K08726; EC 3.3.2.10, 3.1.3.76]
* SLC27A4 (105294816): long-chain fatty acid transport protein 4 [K08745; EC 6.2.1.-]
* SLC27A1 (105296620): long-chain fatty acid transport protein 1 isoform X1 [K08745; EC 6.2.1.-]
* JUP (105306315): junction plakoglobin isoform X3 [K10056]
* ELOVL1 (105297087): elongation of very long chain fatty acids protein 1 isoform X1 [K10247; EC 2.3.1.199]
* ELOVL4 (105295295): elongation of very long chain fatty acids protein 4 [K10249; EC 2.3.1.199]
* DSP (105296755): desmoplakin isoform X1 [K10381]
* EVPL (105293373): envoplakin [K10383]
* PPL (105303147): periplakin [K10386]
* PKP1 (105296901): plakophilin-1 isoform X1 [K10387]
* PLEC (105301979): plectin isoform X2 [K10388]
* PPP2R3A (105300821): serine/threonine-protein phosphatase 2A regulatory subunit B'' subunit alpha isoform X1 [K11583]
* PPP2R3C (105303199): serine/threonine-protein phosphatase 2A regulatory subunit B'' subunit gamma [K11583]
* PPP2R3B (105309591): serine/threonine-protein phosphatase 2A regulatory subunit B'' subunit beta isoform X2 [K11583]
* PPP2R5D (105288460): serine/threonine-protein phosphatase 2A 56 kDa regulatory subunit delta isoform isoform X1 [K11584]
* PPP2R5A (105295010): serine/threonine-protein phosphatase 2A 56 kDa regulatory subunit alpha isoform [K11584]
* PPP2R5B (105297866): serine/threonine-protein phosphatase 2A 56 kDa regulatory subunit beta isoform [K11584]
* PPP2R5C (105299291): LOW QUALITY PROTEIN: serine/threonine-protein phosphatase 2A 56 kDa regulatory subunit gamma isoform [K11584]
* PPP2R5E (105308612): serine/threonine-protein phosphatase 2A 56 kDa regulatory subunit epsilon isoform [K11584]
* PKP2 (105294097): plakophilin-2 [K12642]
* ABHD5 (105290389): 1-acylglycerol-3-phosphate O-acyltransferase ABHD5 [K13699; EC 2.3.1.51]
* COL7A1 (105302412): collagen alpha-1(VII) chain [K16628]
* PNPLA1 (105288542): patatin-like phospholipase domain-containing protein 1 isoform X1 [K16813; EC 2.3.1.296]
* GBA2 (105306464): non-lysosomal glucosylceramidase isoform X1 [K17108; EC 3.2.1.45]
* S100A10 (105303854): protein S100-A10 [K17274]
* 105308241: cytochrome P450 4F22 [K17731; EC 1.14.14.177]
* ALOXE3 (105291240): hydroperoxide isomerase ALOXE3 [K18684; EC 4.2.1.152, 5.4.4.7]
* 105306163: protein S100-A7 [K21126]
* S100A8 (105306146): protein S100-A8 [K21127]
* 105306161: protein S100-A9 [K21128]
* EPHX3 (105308250): epoxide hydrolase 3 isoform X2 [K22368; EC 3.3.2.10]
* CDSN (105308166): corneodesmosin [K23457]
* 105306147: protein S100-A2 [K23759]
* S100A3 (105310699): protein S100-A3 [K23760]
* S100A11 (105303856): protein S100-A11/13 [K23765]
* S100A13 (105306150): protein S100-A11/13 [K23765]
* S100A12 (105306145): protein S100-A12 [K23766]
* S100A16 (105306149): protein S100-A16 [K23768]
* SDR9C7 (105302559): short-chain dehydrogenase/reductase family 9C member 7 [K24425; EC 1.1.1.-]
* ASPRV1 (105295794): retroviral-like aspartic protease 1 [K24552; EC 3.4.23.-]
* CERS3 (105290275): ceramide synthase 3 [K24622; EC 2.3.1.297, 2.3.1.298]
* IVL (111732105): involucrin [K28330]
* 105294352: kazrin [K28344]
* PKP3 (105305927): plakophilin-3 isoform X1 [K28841]
